Pathway: Carbapenem biosynthesis - Tepidimonas taiwanensis
KEGG pathway ttw00332
Organism: Tepidimonas taiwanensis (Prokaryotes > Bacteria > Betaproteobacteria > Tepidimonas)
The steps and any description are KEGG's general ones. This genome's genes are matched to them by orthology.
Class: Metabolism > Biosynthesis of other secondary metabolites

## Reactions
  L-Glutamate => L-Glutamyl 5-phosphate. ATP + L-Glutamate <=> ADP + L-Glutamyl 5-phosphate (R00239, EC 2.7.2.11). Catalysed by glutamate 5-kinase: proB (LCC91_00995).
  L-Glutamyl 5-phosphate => L-Glutamate 5-semialdehyde. L-Glutamate 5-semialdehyde + Orthophosphate + NADP+ <=> L-Glutamyl 5-phosphate + NADPH + H+ (R03313, EC 1.2.1.41). Catalysed by glutamate-5-semialdehyde dehydrogenase: LCC91_11245.
